# PAX7
Organism: Homo sapiens
Evidence: text mining, prediction, high-throughput screens or automatic expansion of pathway diagrams; not curated as such by hand
Identifier: P23759
Protein name: Paired box protein Pax-7

Text-mined or predicted regulation:
1. PAX7 (Paired box protein Pax-7) induces transcription of PAX7 [ExTRI; PMID 10839462, 17949710, 22328527]
2. MYOG (Myogenin) induces transcription of PAX7 [ExTRI, GEREDB; PMID 17548510, 22328527]
3. E2F1 (Transcription factor E2F1) regulates transcription of PAX7 [PAZAR, DoRothEA confidence D; PMID 21310950]
4. ETS1 (Protein C-ets-1) regulates transcription of PAX7 [PAZAR, DoRothEA confidence D; PMID 20019798]
5. FOS (Protein c-Fos) represses transcription of PAX7 [GEREDB, PAZAR, DoRothEA confidence D; PMID 14706339]
6. HBP1 (HMG box-containing protein 1) induces transcription of PAX7 [ExTRI; PMID 22328527]
7. MYOD1 (Myoblast determination protein 1) induces transcription of PAX7 [ExTRI; PMID 21321994]
8. SSRP1 (FACT complex subunit SSRP1) induces transcription of PAX7 [ExTRI; PMID 22328527]
9. Transcription factors without a cited paper, each regulates transcription of PAX7: CBX2, EOMES, NANOG, PCGF2, POU5F1, SMAD4 [ReMap, DoRothEA confidence D]; CTBP2, SUZ12, TCF12 [ENCODE-proximal]; CTCF, EGR1, ESR1, FOXA1, HNF4A, STAT1, TFAP2C [PAZAR, DoRothEA confidence D]